L-lysine degradation via saccharopine pathway in Lophotis ruficrista

Class: Amino-acid degradation. Proteins placed by automatic annotation (unreviewed entries).

Sub-pathway: glutaryl-CoA from L-lysine
Step 1 of 6: saccharopine dehydrogenase (NADP(+), L-lysine-forming) (EC 1.5.1.8); saccharopine dehydrogenase (NAD(+), L-glutamate-forming) (EC 1.5.1.9). Genes: Aass (LOPRUF_R14224, A0A7K8K1K2)
  L-saccharopine + NADP(+) + H2O = L-lysine + 2-oxoglutarate + NADPH + H(+) [RHEA:19373]
  L-saccharopine + NAD(+) + H2O = (S)-2-amino-6-oxohexanoate + L-glutamate + NADH + H(+) [RHEA:24520]

Not placed at a step:
Other members. Genes: Dlst (LOPRUF_R06399, A0A7K8JPK5)
